pyruvate fermentation to ethanol II

Organism: Zea mays CML247
Source: MaizeGDB_E2P2_CML247 E2P2 pathway table (computationally predicted pathway/genome database)

Identifier: PWY-5486
Synonyms: pyruvic acid fermentation to ethanol II
Pathway class: Pyruvate Fermentation to Ethanol
Linked pathways: pyruvate -> chitin deacetylation
Evidence in the reference record: computational

Summary (from the reference record of this pathway):
Plants need to be able to survive under low oxygen conditions, for example, during flooding. In order to be able to maintain glycolysis under these conditions, they need to regenerate NAD+ through fermentation. There is evidence for the presence of the two enzymes required for the conversion of pyruvate to ethanol via an acetaldehyde intermediate in Arabidopsis [PMID 12857811]. In general, this is a common natural pathway that is also used for the generation of alcoholic beverages and breads. The enzyme pyruvate decarboxylase (PDC) catalyzes the key step of this pathway. This enzyme is common in higher plants and fungi, but is rare in prokaryotes, and completely absent in animals[PMID 9655927]. The only prokaryotes in which PDC activity has been confirmed (as of 2007) are Zymomonas mobilis, Sarcina ventriculi, Clostridium botulinum, Acetobacter species and Erwinia amylovora. While the pathway in mostly known for its occurence in yeast, it is also common in higher plants upon conditions of oxygen deprivation caused by flooding (see sucrose degradation II (sucrose synthase)). General Background This pathway describes a fermentation of pyruvate to ethanol, a common natural pathway that is also used for the generation of alcoholic beverages and breads. The enzyme ENZRXN-12106 (PDC) catalyzes the key step of this pathway. This enzyme is common in higher plants and fungi, but is rare in prokaryotes, and completely absent in animals [PMID 9655927]. The only prokaryotes in which PDC activity has been confirmed (as of 2007) are Zymomonas mobilis, Clostridium ventriculi, Clostridium botulinum, Acetobacter species and Erwinia amylovora. While the pathway in mostly known for its occurence in yeast, it is also common in higher plants upon conditions of oxygen deprivation caused by flooding (see sucrose degradation II (sucrose synthase)).

Steps:
1. H+ + pyruvate => acetaldehyde + CO2 (EC 4.1.1.1; RXN-6161)
   enzyme: pyruvate decarboxylase, encoded by Zm00023ab014500, Zm00023ab181630, Zm00023ab341040, Zm00023ab346270, Zm00023ab362580
2. acetaldehyde + NADH + H+ <=> ethanol + NAD+ (EC 1.1.1.1; ALCOHOL-DEHYDROG-RXN)
   enzyme: alcohol dehydrogenase, encoded by Zm00023ab007950, Zm00023ab007960, Zm00023ab027550, Zm00023ab027570, Zm00023ab058510, Zm00023ab172940, Zm00023ab190970, Zm00023ab266290

Genes (13): Zm00023ab014500, Zm00023ab181630, Zm00023ab341040, Zm00023ab346270, Zm00023ab362580, Zm00023ab007950, Zm00023ab007960, Zm00023ab027550, Zm00023ab027570, Zm00023ab058510, Zm00023ab172940, Zm00023ab190970, Zm00023ab266290
